Glutathione metabolism - Aquiluna borgnonia
KEGG pathway aqg00480
Organism: Aquiluna borgnonia (Prokaryotes > Bacteria > Actinomycetota > Aquiluna)
Derived from the reference map by orthology, which does not show that the pathway is active here.
Class: Metabolism > Metabolism of other amino acids

Reactions:
Glutathione => Glutathione disulfide. Hydrogen peroxide + 2 Glutathione <=> Glutathione disulfide + 2 H2O (R00274, EC 1.11.1.9). Catalysed by glutathione peroxidase: HRU87_00270.
Cys-Gly => Glycine + L-Cysteine. Cys-Gly + H2O <=> L-Cysteine + Glycine (R00899, EC 3.4.11.1, 3.4.11.2). Catalysed by leucyl aminopeptidase: HRU87_03275; aminopeptidase N: pepN (HRU87_02795).
R-S-Cysteinylglycine => S-Substituted L-cysteine + Glycine. R-S-Cysteinylglycine + H2O <=> S-Substituted L-cysteine + Glycine (R04951, EC 3.4.11.1, 3.4.11.2). Catalysed by leucyl aminopeptidase: HRU87_03275; aminopeptidase N: pepN.
NADP+ => NADPH. Isocitrate + NADP+ <=> 2-Oxoglutarate + CO2 + NADPH + H+ (R00267, EC 1.1.1.42). Catalysed by isocitrate dehydrogenase: HRU87_01080.
NADP+ => NADPH. 6-Phospho-D-gluconate + NADP+ <=> D-Ribulose 5-phosphate + CO2 + NADPH + H+ (R01528, EC 1.1.1.44). Catalysed by 6-phosphogluconate dehydrogenase: gndA (HRU87_05975).
NADP+ => NADPH. beta-D-Glucose 6-phosphate + NADP+ <=> D-Glucono-1,5-lactone 6-phosphate + NADPH + H+ (R02736, EC 1.1.1.363, 1.1.1.49). Catalysed by glucose-6-phosphate 1-dehydrogenase: HRU87_03815.
